1-deoxy-D-xylulose 5-phosphate biosynthesis in Cytobacillus horneckiae

Class: Metabolic intermediate biosynthesis. Proteins placed by automatic annotation (unreviewed entries).

Sub-pathway: 1-deoxy-D-xylulose 5-phosphate from D-glyceraldehyde 3-phosphate and pyruvate
Step 1 of 1: 1-deoxy-D-xylulose-5-phosphate synthase (EC 2.2.1.7). Genes: dxs (CWS20_25135, A0A2N0Z9M3)
  D-glyceraldehyde 3-phosphate + pyruvate + H(+) = 1-deoxy-D-xylulose 5-phosphate + CO2 [RHEA:12605]
